EMBL GEMs Bacillus oceanisediminis 2691: Citric Acid Cycle
Organism: Bacillus oceanisediminis 2691
10 reactions and 17 genes.
The model file names no subsystems; reactions are grouped by the subsystem or pathway that their identifiers have in BiGG, VMH, KEGG or MetaCyc, so a group may be only a fragment of its pathway.

1. Fumarase (FUM), EC 4.2.1.2
   Fumarate + H2O <-> L-Malate  (cytosol)
   Genes: WP_009331468.1 or WP_009335761.1

2. Malate dehydrogenase (MDH), EC 1.1.1.37
   L-Malate + Nicotinamide adenine dinucleotide <-> H+ + Nicotinamide adenine dinucleotide - reduced + Oxaloacetate  (cytosol)
   Genes: WP_019381822.1 or WP_019383078.1

3. Citrate synthase (CS), EC 2.3.3.3
   Acetyl-CoA + H2O + Oxaloacetate -> Citrate + Coenzyme A + H+  (cytosol)
   Genes: WP_019383077.1

4. Aconitase (ACONT), EC 4.2.1.3
   Citrate <-> Isocitrate  (cytosol)
   Genes: WP_019380003.1

5. Isocitrate dehydrogenase (NADP) (ICDHyr), EC 1.1.1.42
   Isocitrate + Nicotinamide adenine dinucleotide phosphate <-> 2-Oxoglutarate + CO2 + Nicotinamide adenine dinucleotide phosphate - reduced  (cytosol)
   Genes: WP_009333235.1

6. 2-Oxogluterate dehydrogenase (AKGDH), EC 2.3.1.61
   2-Oxoglutarate + Coenzyme A + Nicotinamide adenine dinucleotide -> CO2 + Nicotinamide adenine dinucleotide - reduced + Succinyl-CoA  (cytosol)
   Genes: WP_009330979.1 and WP_009334544.1 and WP_019379836.1

7. Succinyl-CoA synthetase (ADP-forming) (SUCOAS), EC 6.2.1.5
   ATP + Coenzyme A + Succinate <-> ADP + Phosphate + Succinyl-CoA  (cytosol)
   Genes: WP_009330772.1 and WP_009330773.1

8. 2 oxoglutarate decarboxylase (OXGDC), EC 4.1.1.71
   2-Oxoglutarate + H+ -> CO2 + Succinic semialdehyde  (cytosol)
   Genes: WP_019382993.1

9. Malate dehydrogenase (ubiquinone 8 as acceptor) (MDH2)
   L-Malate + Ubiquinone-8 -> Oxaloacetate + Ubiquinol-8  (cytosol)
   Genes: WP_019380518.1

10. Succinate dehydrogenase (SUCD1), EC 1.3.5.1
   Flavin adenine dinucleotide reduced + Fumarate -> Flavin adenine dinucleotide oxidized + Succinate  (cytosol)
   Genes: WP_009333186.1 and WP_009333187.1 and WP_009333188.1